Organism: Halobacterium bonnevillei. Proteins placed by automatic annotation (unreviewed entries).

Member: deoxyhypusine synthase (EC 2.5.1.46). Genes: dys (GRX66_07370, A0A6B0SLP7)
  [eIF5A protein]-L-lysine + spermidine = [eIF5A protein]-deoxyhypusine + propane-1,3-diamine [RHEA:33299]

Pathway: eIF5A hypusination (protein modification) in Halobacterium bonnevillei.
